Organism: Rattus norvegicus (translated from human by orthology)

Regulation collected from pathway and interaction resources:
1. Dyrk1a activates [this gene product] [HPRD, HPRD-phos, PhosphoPoint, PhosphoSite, SIGNOR, Wang, iPTMnet, phosphoELM; PMID 14623875, 18452278, 18669648, 19413330, 19651622, 19664994, 19664995, 20068231, 18767875]
2. Cdk11b acts on [this gene product] [ELM, HPRD, PhosphoPoint; PMID 14623875, 14684736]
3. Binding partners, no direction known: Rnps1 [HINT, IntAct, SPIKE; PMID 17353931, 33961781, 17145710]; Srsf2 [HPRD, SPIKE; PMID 14684736, 16713569]

Target: Ccnl2
Identifier: A0A0H2UHQ5